Fatty Acid Degradation in unclassified Ruminococcaceae (metagenomic species pangenome msp_1438)
Subsystem of Gut microbiome atlas model msp_1438, a genome-scale metabolic model of unclassified Ruminococcaceae (metagenomic species pangenome msp_1438). It holds 4 reactions.
The model file names no subsystems; reactions are grouped by the subsystem or pathway that their identifiers have in BiGG, VMH, KEGG or MetaCyc, so a group may be only a fragment of its pathway.

1. Butanoyl-CoA:oxygen 2-oxidoreductase, EC 1.3.3.6, 1.3.99.2, 1.3.99.3, 1.3.99.-
   Crotonyl-CoA + FADH2 → FAD + Butyryl-CoA  (cytosol)

2. Hexanoyl-CoA:(acceptor) 2,3-oxidoreductase, EC 1.3.3.6, 1.3.99.2, 1.3.99.3, 1.3.99.13, 1.3.99.-
   FADH2 + (2E)-Hexenoyl-CoA → FAD + Hexanoyl-CoA  (cytosol)

3. primary_alcohol:NAD+ oxidoreductase, EC 1.1.1.1, 1.1.1.71
   NADH + H+ + RCHO → NAD + 1-Alcohol  (cytosol)

4. Rubredoxin:NAD+ oxidoreductase, EC 1.18.1.1, 1.18.1.4
   NAD + Reduced rubredoxin ⇌ NADH + H+ + Oxidized rubredoxin  (cytosol)